Receptor: VCAM1
Organism: Canis lupus familiaris
Protein name: Vascular cell adhesion protein 1

Ligands in cell-cell communication lists:
- SPARC: listed by ConnectomeDB2025; inferred from the human pair; PMID 17178915